Organism: Macellibacteroides fermentans. Proteins placed by automatic annotation (unreviewed entries).

Member: glucuronate isomerase (EC 5.3.1.12). Genes: uxaC (F5613_000433, A0A8E1ZYS9)
  D-glucuronate = D-fructuronate [RHEA:13049]
  aldehydo-D-galacturonate = keto-D-tagaturonate [RHEA:27702]
Member: mannonate dehydratase (EC 4.2.1.8). Genes: uxuA (SAMN05660349_02932, A0A1T5EEX8), uxuA (F5613_000479, A0A8E1ZU04)
  D-mannonate = 2-dehydro-3-deoxy-D-gluconate + H2O [RHEA:20097]
Member: glucuronate isomerase (EC 5.3.1.12). Genes: uxaC (SAMN05660349_02406, A0A1T5DEQ5)
  aldehydo-D-galacturonate = keto-D-tagaturonate [RHEA:27702]
  D-glucuronate = D-fructuronate [RHEA:13049]

Pathway: pentose and glucuronate interconversion (carbohydrate metabolism) in Macellibacteroides fermentans.
